# DNA replication - Caldicellulosiruptor obsidiansis
KEGG pathway cob03030
Organism: Caldicellulosiruptor obsidiansis (Prokaryotes > Bacteria > other Bacillota > Caldicellulosiruptor)
Derived from the reference map by orthology, which does not show that the pathway is active here.
Class: Genetic Information Processing > Replication and repair

[Genes]
* COB47_1295: DNA polymerase III, alpha subunit [K02337; EC 2.7.7.7]
* COB47_1619: DNA polymerase III, alpha subunit [K03763; EC 2.7.7.7]
* COB47_1884: DNA polymerase III, subunits gamma and tau [K02343; EC 2.7.7.7]
* COB47_0465: DNA-directed DNA polymerase [K02341; EC 2.7.7.7]
* COB47_1728: DNA polymerase III, delta subunit [K02340; EC 2.7.7.7]
* COB47_0004: DNA polymerase III, beta subunit [K02338; EC 2.7.7.7]
* COB47_1789: transcriptional regulator, TrmB [K02314; EC 5.6.2.3]
* COB47_0815: replicative DNA helicase [K02314; EC 5.6.2.3]
* COB47_0665: DNA primase [K02316; EC 2.7.7.101]
* COB47_1873: single-strand binding protein [K03111]
* COB47_1217: Ribonuclease H [K03469; EC 3.1.26.4]
* COB47_1539: Ribonuclease H [K03470; EC 3.1.26.4]
* COB47_1113: DNA polymerase I [K02335; EC 2.7.7.7]
* COB47_0964: DNA ligase, NAD-dependent [K01972; EC 6.5.1.2]
